Cell cycle organisation > DNA replication > elongation > DNA polymerase epsilon complex > catalytic component POL2/POLE1
Helianthus annuus, MapMan bin assignment (PLAZA 5.0)

Identifier: 13.2.3.3.1
Parent bin: Cell cycle organisation > DNA replication > elongation > DNA polymerase epsilon complex

Genes assigned to this bin (3):
- HanXRQChr05g0145141
- HanXRQChr09g0249471
- HanXRQChr09g0249481
